Valine, leucine, and isoleucine metabolism in Bacillus pseudomycoides 219298
Subsystem of AGORA2 Bacillus pseudomycoides 219298, a genome-scale metabolic model of Bacillus pseudomycoides 219298, version 2.01. It holds 40 reactions and 44 genes.

1. (R)-2,3-Dihydroxy-3-methylpentanoate:NADP+ oxidoreductase, EC 1.1.1.86
   (R)-2,3-Dihydroxy-3-methylpentanoate + NADP+ <=> (R)-3-Hydroxy-3-methyl-2-oxopentanoate + H+ + NADPH  (cytosol)
   Genes: Bacillus_pseudomycoides_219298__.RAST.CDS.4106 or Bacillus_pseudomycoides_219298__.RAST.CDS.4459

2. (S)-2-Aceto-2-hydroxybutanoate isomerase, EC 1.1.1.86, 5.4.99.3
   (S)-2-Aceto-2-hydroxybutanoate <=> (R)-3-Hydroxy-3-methyl-2-oxopentanoate  (cytosol)
   Genes: Bacillus_pseudomycoides_219298__.RAST.CDS.4459 or Bacillus_pseudomycoides_219298__.RAST.CDS.4106

3. (S)-2-methylbutanoyl-CoA:enzyme N6-(dihydrolipoyl)lysine S-(2-methylbutanoyl)transferase, EC 2.3.1.168
   2-methylbutanoyl-CoA(4-) + dihydrolipoamide <=> S-(2-Methylbutanoyl)-dihydrolipoamide + CoA  (cytosol)
   Genes: Bacillus_pseudomycoides_219298__.RAST.CDS.1326

4. 3-methylbutanoyl-CoA:enzyme N6-(dihydrolipoyl)lysine, EC 2.3.1.168
   dihydrolipoamide + Isovaleryl-CoA <=> S-(2-Methylbutanoyl)-dihydrolipoamide + CoA  (cytosol)
   Genes: Bacillus_pseudomycoides_219298__.RAST.CDS.1326

5. LPAMMBT2, EC 1.2.4.4
   2-Methyl-1-hydroxybutyl-TPP + lipoamide <=> S-(2-Methylbutanoyl)-dihydrolipoamide + Thiamine diphosphate  (cytosol)
   Genes: Bacillus_pseudomycoides_219298__.RAST.CDS.1327 and Bacillus_pseudomycoides_219298__.RAST.CDS.1328

6. Branched-chain alpha-keto acid dehydrogenase, E1 component, beta subunit (EC 1.2.4.4)
   3-methyl-2-oxobutanoate + H+ + Thiamine diphosphate => 2-Methyl-1-hydroxypropyl-TPP + CO2  (cytosol)
   Genes: Bacillus_pseudomycoides_219298__.RAST.CDS.1327 and Bacillus_pseudomycoides_219298__.RAST.CDS.1328

7. LPAMMPT, EC 1.2.4.4
   2-Methyl-1-hydroxypropyl-TPP + lipoamide <=> S-(2-Methylpropanoyl)-dihydrolipoamide + Thiamine diphosphate  (cytosol)
   Genes: Bacillus_pseudomycoides_219298__.RAST.CDS.1327 and Bacillus_pseudomycoides_219298__.RAST.CDS.1328

8. 2-methylpropanoyl-coa[c]:enzyme N6-(dihydrolipoyl)lysine, EC 2.3.1.168
   dihydrolipoamide + isobutyryl-CoA(4-) <=> S-(2-Methylpropanoyl)-dihydrolipoamide + CoA  (cytosol)
   Genes: Bacillus_pseudomycoides_219298__.RAST.CDS.1326

9. 3 methyl 2 oxopentanoate decarboxylase, EC 1.2.4.4
   3-methyl-2-oxopentanoate + H+ + Thiamine diphosphate => 2-Methyl-1-hydroxybutyl-TPP + CO2  (cytosol)
   Genes: Bacillus_pseudomycoides_219298__.RAST.CDS.1328 and Bacillus_pseudomycoides_219298__.RAST.CDS.1327

10. 4-methyl-2-oxopentanoate decarboxylase, EC 1.2.4.4
   4-methyl-2-oxopentanoate + H+ + Thiamine diphosphate => 3-Methyl-1-hydroxybutyl-TPP + CO2  (cytosol)
   Genes: Bacillus_pseudomycoides_219298__.RAST.CDS.1328 and Bacillus_pseudomycoides_219298__.RAST.CDS.1327

11. LPAMMBT, EC 1.2.4.4
   3-Methyl-1-hydroxybutyl-TPP + lipoamide <=> S-(3-Methylbutanoyl)-dihydrolipoamide + Thiamine diphosphate  (cytosol)
   Genes: Bacillus_pseudomycoides_219298__.RAST.CDS.1327 and Bacillus_pseudomycoides_219298__.RAST.CDS.1328

12. (S)-2-Aceto-2-hydroxybutanoate pyruvate-lyase (carboxylating), EC 2.2.1.6
   2-Oxobutanoate + Hydroxy ethyl Thiamin diphosphate <=> (S)-2-Aceto-2-hydroxybutanoate + Thiamine diphosphate  (cytosol)
   Genes: (Bacillus_pseudomycoides_219298__.RAST.CDS.4105 and (Bacillus_pseudomycoides_219298__.RAST.CDS.4457 or Bacillus_pseudomycoides_219298__.RAST.CDS.4104)) or Bacillus_pseudomycoides_219298__.RAST.CDS.4458

13. pyruvatethiamin diphosphate acetaldehydetransferase, EC 2.2.1.6
   H+ + Pyruvate + Thiamine diphosphate => CO2 + Hydroxy ethyl Thiamin diphosphate  (cytosol)
   Genes: Bacillus_pseudomycoides_219298__.RAST.CDS.4845 or ((Bacillus_pseudomycoides_219298__.RAST.CDS.4104 or Bacillus_pseudomycoides_219298__.RAST.CDS.4457) and Bacillus_pseudomycoides_219298__.RAST.CDS.4105) or Bacillus_pseudomycoides_219298__.RAST.CDS.4458 or Bacillus_pseudomycoides_219298__.RAST.CDS.3462 or (Bacillus_pseudomycoides_219298__.RAST.CDS.1131 and Bacillus_pseudomycoides_219298__.RAST.CDS.1130)

14. 2-Acetolactate pyruvate-lyase (carboxylating), EC 2.2.1.6
   (S)-2-Acetolactate + Thiamine diphosphate <=> Hydroxy ethyl Thiamin diphosphate + Pyruvate  (cytosol)
   Genes: ((Bacillus_pseudomycoides_219298__.RAST.CDS.4457 or Bacillus_pseudomycoides_219298__.RAST.CDS.4104) and Bacillus_pseudomycoides_219298__.RAST.CDS.4105) or Bacillus_pseudomycoides_219298__.RAST.CDS.4458 or Bacillus_pseudomycoides_219298__.RAST.CDS.3462

15. Lipoamide synthase, EC 1.2.4.1
   S-Acetyldihydrolipoamide + Thiamine diphosphate => Hydroxy ethyl Thiamin diphosphate + lipoamide  (cytosol)
   Genes: Bacillus_pseudomycoides_219298__.RAST.CDS.1131 and Bacillus_pseudomycoides_219298__.RAST.CDS.1130

16. 3-hydroxyisobutyryl-CoA hydrolase, EC 3.1.2.4
   (S)-3-Hydroxyisobutyryl-CoA + H2O => 3-hydroxy-2-methylpropanoate + CoA + H+  (cytosol)
   Genes: Bacillus_pseudomycoides_219298__.RAST.CDS.5050

17. 3 hydroxyisobutyrate dehydrogenase, EC 1.1.1.31
   3-hydroxy-2-methylpropanoate + NAD+ => 2-methyl-3-oxopropanoate + H+ + NADH  (cytosol)
   Genes: Bacillus_pseudomycoides_219298__.RAST.CDS.5046 or (Bacillus_pseudomycoides_219298__.RAST.CDS.1869 or Bacillus_pseudomycoides_219298__.RAST.CDS.2177)

18. methylmalonate-semialdehyde dehydrogenase, EC 1.2.1.27
   2-methyl-3-oxopropanoate + CoA + NAD+ => CO2 + NADH + Propanoyl-CoA  (cytosol)
   Genes: Bacillus_pseudomycoides_219298__.RAST.CDS.505 or Bacillus_pseudomycoides_219298__.RAST.CDS.5047

19. (S)-2-methylbutanoyl-CoA:oxygen 2,3-oxidoreductase, EC 1.3.8.1
   2 2-methylbutanoyl-CoA(4-) + O2 => 2 2-methylcrotonoyl-CoA(4-) + 2 H2O  (cytosol)
   Genes: Bacillus_pseudomycoides_219298__.RAST.CDS.1871 or Bacillus_pseudomycoides_219298__.RAST.CDS.2174 or Bacillus_pseudomycoides_219298__.RAST.CDS.156 or Bacillus_pseudomycoides_219298__.RAST.CDS.5045 or Bacillus_pseudomycoides_219298__.RAST.CDS.4059 or Bacillus_pseudomycoides_219298__.RAST.CDS.2529 or Bacillus_pseudomycoides_219298__.RAST.CDS.2528

20. 3-Methylbutanoyl-CoA:(acceptor) 2,3-oxidoreductase, EC 1.3.8.4
   FAD + Isovaleryl-CoA <=> 3-methylbut-2-enoyl-CoA(4-) + FADH2  (cytosol)
   Genes: Bacillus_pseudomycoides_219298__.RAST.CDS.5211

21. Methylcrotonyl-CoA carboxylase, EC 6.4.1.4
   3-methylbut-2-enoyl-CoA(4-) + ATP + Bicarbonate <=> trans-3-methylglutaconyl-CoA(5-) + ADP + H+ + phosphate  (cytosol)
   Genes: Bacillus_pseudomycoides_219298__.RAST.CDS.5216 and Bacillus_pseudomycoides_219298__.RAST.CDS.5212

22. (S)-3-Hydroxy-3-methylglutaryl-CoA hydro-lyase, EC 4.2.1.18
   Hydroxymethylglutaryl-CoA <=> trans-3-methylglutaconyl-CoA(5-) + H2O  (cytosol)
   Genes: Bacillus_pseudomycoides_219298__.RAST.CDS.5215

23. acyl-CoA dehydrogenase (Isobutiryl-CoA), EC 1.3.8.1
   2 isobutyryl-CoA(4-) + O2 => 2 2-Methylprop-2-enoyl-CoA + 2 H2O  (cytosol)
   Genes: Bacillus_pseudomycoides_219298__.RAST.CDS.156 or Bacillus_pseudomycoides_219298__.RAST.CDS.2174 or Bacillus_pseudomycoides_219298__.RAST.CDS.1871 or Bacillus_pseudomycoides_219298__.RAST.CDS.5045 or Bacillus_pseudomycoides_219298__.RAST.CDS.4059 or Bacillus_pseudomycoides_219298__.RAST.CDS.2528 or Bacillus_pseudomycoides_219298__.RAST.CDS.2529

24. dihydroxy-acid dehydratase (2,3-dihydroxy-3-methylbutanoate), EC 4.2.1.9
   (R)-2,3-Dihydroxy-3-methylbutanoate => 3-methyl-2-oxobutanoate + H2O  (cytosol)
   Genes: Bacillus_pseudomycoides_219298__.RAST.CDS.4460

25. 3-methyl-2-oxobutanoate synthase, EC 2.3.3.13, 4.1.3.12
   3-Carboxy-3-hydroxy-4-methylpentanoate + CoA + H+ <=> 3-methyl-2-oxobutanoate + Acetyl-CoA + H2O  (cytosol)
   Genes: Bacillus_pseudomycoides_219298__.RAST.CDS.4107 or Bacillus_pseudomycoides_219298__.RAST.CDS.1030

26. Valine dehydrogenase (NAD+), EC 1.4.1.23
   H2O + NAD+ + L-valine <=> 3-methyl-2-oxobutanoate + H+ + NADH + Ammonium  (cytosol)
   Genes: Bacillus_pseudomycoides_219298__.RAST.CDS.1331

27. Valine Transaminase, EC 2.6.1.42, 2.6.1.6
   2-Oxoglutarate + L-valine <=> 3-methyl-2-oxobutanoate + L-glutamate  (cytosol)
   Genes: Bacillus_pseudomycoides_219298__.RAST.CDS.4456 or Bacillus_pseudomycoides_219298__.RAST.CDS.4103

28. Isoleucine Transaminase, EC 2.6.1.42
   2-Oxoglutarate + L-isoleucine <=> 3-methyl-2-oxopentanoate + L-glutamate  (cytosol)
   Genes: Bacillus_pseudomycoides_219298__.RAST.CDS.4103 or Bacillus_pseudomycoides_219298__.RAST.CDS.4456

29. Leucine Transaminase, EC 2.6.1.42, 2.6.1.6, 2.6.1.67
   2-Oxoglutarate + L-leucine <=> 4-methyl-2-oxopentanoate + L-glutamate  (cytosol)
   Genes: Bacillus_pseudomycoides_219298__.RAST.CDS.4456 or Bacillus_pseudomycoides_219298__.RAST.CDS.4103

30. Dihydroxy-acid dehydratase (2,3-dihydroxy-3-methylpentanoate), EC 4.2.1.9
   (R)-2,3-Dihydroxy-3-methylpentanoate => 3-methyl-2-oxopentanoate + H2O  (cytosol)
   Genes: Bacillus_pseudomycoides_219298__.RAST.CDS.4460

31. 3-isopropylmalate dehydrogenase (EC 1.1.1.85)
   3-Carboxy-2-hydroxy-4-methylpentanoate + NAD+ <=> 3-Carboxy-4-methyl-2-oxopentanoate + H+ + NADH  (cytosol)
   Genes: Bacillus_pseudomycoides_219298__.RAST.CDS.4108

32. 3-isopropylmalate dehydratase, EC 4.2.1.33
   3-Carboxy-2-hydroxy-4-methylpentanoate <=> 2-Isopropylmaleate + H2O  (cytosol)
   Genes: Bacillus_pseudomycoides_219298__.RAST.CDS.4110 or Bacillus_pseudomycoides_219298__.RAST.CDS.4109 or (Bacillus_pseudomycoides_219298__.RAST.CDS.4109 and Bacillus_pseudomycoides_219298__.RAST.CDS.4110)

33. 2-isopropylmalate hydratase, EC 4.2.1.33
   2-Isopropylmaleate + H2O <=> 3-Carboxy-3-hydroxy-4-methylpentanoate  (cytosol)
   Genes: Bacillus_pseudomycoides_219298__.RAST.CDS.4110 or Bacillus_pseudomycoides_219298__.RAST.CDS.4109 or (Bacillus_pseudomycoides_219298__.RAST.CDS.4109 and Bacillus_pseudomycoides_219298__.RAST.CDS.4110)

34. ketol-acid reductoisomerase (2,3-dihydroxy-3-methylbutanoate), EC 1.1.1.86
   (R)-2,3-Dihydroxy-3-methylbutanoate + NADP+ <=> (S)-2-Acetolactate + H+ + NADPH  (cytosol)
   Genes: Bacillus_pseudomycoides_219298__.RAST.CDS.4459 or Bacillus_pseudomycoides_219298__.RAST.CDS.4106

35. (S)-2-Acetolactate isomerase, EC 5.4.99.3, 1.1.1.86
   (S)-2-Acetolactate <=> 2-Oxo-3-hydroxyisovalerate  (cytosol)
   Genes: Bacillus_pseudomycoides_219298__.RAST.CDS.4459 or Bacillus_pseudomycoides_219298__.RAST.CDS.4106

36. ketol-acid reductoisomerase (2,3-dihydroxy-3-methylbutanoate), EC 1.1.1.86
   (R)-2,3-Dihydroxy-3-methylbutanoate + NADP+ <=> 2-Oxo-3-hydroxyisovalerate + H+ + NADPH  (cytosol)
   Genes: Bacillus_pseudomycoides_219298__.RAST.CDS.4106 or Bacillus_pseudomycoides_219298__.RAST.CDS.4459

37. L-leucine:NAD+ oxidoreductase(deaminating) irreversible
   H2O + L-leucine + NAD+ => 4-methyl-2-oxopentanoate + H+ + NADH + Ammonium  (cytosol)
   Genes: Bacillus_pseudomycoides_219298__.RAST.CDS.1331

38. ile-L[c]:nad[c]+ oxidoreductase(deaminating) irreversible
   H2O + L-isoleucine + NAD+ => 3-methyl-2-oxopentanoate + H+ + NADH + Ammonium  (cytosol)
   Genes: Bacillus_pseudomycoides_219298__.RAST.CDS.1331

39. 2-Methylacetyl-CoA thiolase, EC 2.3.1.16
   2-methylacetoacetyl-CoA(4-) + CoA => Acetyl-CoA + Propanoyl-CoA  (cytosol)
   Genes: Bacillus_pseudomycoides_219298__.RAST.CDS.2531 or (Bacillus_pseudomycoides_219298__.RAST.CDS.1868 or Bacillus_pseudomycoides_219298__.RAST.CDS.1186 or Bacillus_pseudomycoides_219298__.RAST.CDS.644 or Bacillus_pseudomycoides_219298__.RAST.CDS.2176)

40. methylmalonate-semialdehyde dehydrogenase (malonic semialdehyde), EC 1.2.1.27
   CoA + 3-oxopropanoate + NAD+ => Acetyl-CoA + CO2 + NADH  (cytosol)
   Genes: Bacillus_pseudomycoides_219298__.RAST.CDS.505 or Bacillus_pseudomycoides_219298__.RAST.CDS.5047

Genes: Bacillus_pseudomycoides_219298__.RAST.CDS.4106, Bacillus_pseudomycoides_219298__.RAST.CDS.4459, Bacillus_pseudomycoides_219298__.RAST.CDS.1326, Bacillus_pseudomycoides_219298__.RAST.CDS.5050, Bacillus_pseudomycoides_219298__.RAST.CDS.1327, Bacillus_pseudomycoides_219298__.RAST.CDS.1328, Bacillus_pseudomycoides_219298__.RAST.CDS.4107, Bacillus_pseudomycoides_219298__.RAST.CDS.1030, Bacillus_pseudomycoides_219298__.RAST.CDS.4105, Bacillus_pseudomycoides_219298__.RAST.CDS.4457, Bacillus_pseudomycoides_219298__.RAST.CDS.4104, Bacillus_pseudomycoides_219298__.RAST.CDS.4458, Bacillus_pseudomycoides_219298__.RAST.CDS.4845, Bacillus_pseudomycoides_219298__.RAST.CDS.3462, Bacillus_pseudomycoides_219298__.RAST.CDS.1131, Bacillus_pseudomycoides_219298__.RAST.CDS.1130, Bacillus_pseudomycoides_219298__.RAST.CDS.1871, Bacillus_pseudomycoides_219298__.RAST.CDS.2174, Bacillus_pseudomycoides_219298__.RAST.CDS.156, Bacillus_pseudomycoides_219298__.RAST.CDS.5045, Bacillus_pseudomycoides_219298__.RAST.CDS.4059, Bacillus_pseudomycoides_219298__.RAST.CDS.2529, Bacillus_pseudomycoides_219298__.RAST.CDS.2528, Bacillus_pseudomycoides_219298__.RAST.CDS.5211, Bacillus_pseudomycoides_219298__.RAST.CDS.4460, Bacillus_pseudomycoides_219298__.RAST.CDS.5046, Bacillus_pseudomycoides_219298__.RAST.CDS.1869, Bacillus_pseudomycoides_219298__.RAST.CDS.2177, Bacillus_pseudomycoides_219298__.RAST.CDS.4103, Bacillus_pseudomycoides_219298__.RAST.CDS.4456, Bacillus_pseudomycoides_219298__.RAST.CDS.4108, Bacillus_pseudomycoides_219298__.RAST.CDS.4110, Bacillus_pseudomycoides_219298__.RAST.CDS.4109, Bacillus_pseudomycoides_219298__.RAST.CDS.1331, Bacillus_pseudomycoides_219298__.RAST.CDS.2531, Bacillus_pseudomycoides_219298__.RAST.CDS.1868, Bacillus_pseudomycoides_219298__.RAST.CDS.1186, Bacillus_pseudomycoides_219298__.RAST.CDS.644, Bacillus_pseudomycoides_219298__.RAST.CDS.2176, Bacillus_pseudomycoides_219298__.RAST.CDS.5216, Bacillus_pseudomycoides_219298__.RAST.CDS.5212, Bacillus_pseudomycoides_219298__.RAST.CDS.5215, Bacillus_pseudomycoides_219298__.RAST.CDS.505, Bacillus_pseudomycoides_219298__.RAST.CDS.5047